Lysobacter auxotrophicus 5-21a

Carbohydrate-active enzymes of this genome, by CAZy family (locus or protein name [GenBank protein]).
Taxonomy ID: 2992573
Lineage: cellular organisms; Bacteria; Pseudomonadati; Pseudomonadota; Gammaproteobacteria; Lysobacterales; Lysobacteraceae; Lysobacter
Glycoside Hydrolases (GH) in 46 proteins; GlycosylTransferases (GT) in 43 proteins; Polysaccharide Lyases (PL) in 2 proteins; Carbohydrate Esterases (CE) in 6 proteins; Carbohydrate-Binding Modules (CBM) in 12 proteins

GH2 (1): LA521A_05300 [BDU15329.1]
GH3 (4): LA521A_36540 [BDU18453.1]; LA521A_24160 (NagZ) [BDU17215.1]; LA521A_30210 [BDU17820.1]; LA521A_05260 [BDU15325.1]
GH5 (1): LA521A_19130 [BDU16712.1]
GH10 (2): LA521A_05290 [BDU15328.1]; LA521A_05330 [BDU15332.1]
GH13 (3): LA521A_35160 [BDU18315.1]; LA521A_17300 (TreY) [BDU16529.1]; LA521A_35130 [BDU18312.1]
GH15 (1): LA521A_07760 [BDU15575.1]
GH18 (1): LA521A_22860 [BDU17085.1]
GH20 (1): LA521A_02030 [BDU15002.1]
GH23 (4): LA521A_27970 [BDU17596.1]; LA521A_27950 [BDU17594.1]; LA521A_35320 [BDU18331.1]; LA521A_05700 [BDU15369.1]
GH23+CBM50 (2): LA521A_13380 [BDU16137.1]; LA521A_24730 [BDU17272.1]
GH24 (1): LA521A_27390 [BDU17538.1]
GH31 (1): LA521A_11490 [BDU15948.1]
GH37 (1): LA521A_04710 (TreA) [BDU15270.1]
GH43 (2): LA521A_05370 [BDU15336.1]; LA521A_19100 [BDU16709.1]
GH43+CBM91 (1): LA521A_05250 [BDU15324.1]
GH47 (1): LA521A_03600 [BDU15159.1]
GH67 (1): LA521A_05220 [BDU15321.1]
GH73 (1): LA521A_30390 (FlgJ) [BDU17838.1]
GH77 (1): LA521A_17310 (MalQ) [BDU16530.1]
GH92 (1): LA521A_03650 [BDU15164.1]
GH93 (1): LA521A_19220 [BDU16721.1]
GH93+CBM35+CBM35 (1): LA521A_19150 [BDU16714.1]
GH103 (1): LA521A_04820 (MltB) [BDU15281.1]
GH115 (1): LA521A_05320 [BDU15331.1]
GH144 (1): LA521A_14450 [BDU16244.1]
GH176 (2): LA521A_16110 [BDU16410.1]; LA521A_25740 [BDU17373.1]
GH186 (1): LA521A_24920 [BDU17291.1]
GHnc (2): LA521A_04830 [BDU15282.1]; LA521A_24370 (MltG) [BDU17236.1]
GT2 (12): LA521A_02780 [BDU15077.1]; LA521A_17660 [BDU16565.1]; LA521A_12820 [BDU16081.1]; LA521A_22580 [BDU17057.1]; LA521A_03460 [BDU15145.1]; LA521A_18980 (PgaC) [BDU16697.1]; LA521A_26840 [BDU17483.1]; LA521A_07140 [BDU15513.1]; LA521A_29470 [BDU17746.1]; LA521A_02330 [BDU15032.1]; LA521A_03490 [BDU15148.1]; LA521A_24910 (MdoH) [BDU17290.1]
GT4 (9): LA521A_11960 [BDU15995.1]; LA521A_24930 [BDU17292.1]; LA521A_19850 [BDU16784.1]; LA521A_25730 [BDU17372.1]; LA521A_12860 [BDU16085.1]; LA521A_12810 [BDU16080.1]; LA521A_12870 [BDU16086.1]; LA521A_22560 [BDU17055.1]; LA521A_32280 [BDU18027.1]
GT4+GT2 (1): LA521A_06690 [BDU15468.1]
GT5 (1): LA521A_17340 (GlgA) [BDU16533.1]
GT9 (2): LA521A_14670 [BDU16266.1]; LA521A_24650 [BDU17264.1]
GT19 (1): LA521A_11560 (LpxB) [BDU15955.1]
GT20 (1): LA521A_07750 (OtsA) [BDU15574.1]
GT28 (1): LA521A_07450 (MurG) [BDU15544.1]
GT30 (1): LA521A_32250 (WaaA) [BDU18024.1]
GT41 (1): LA521A_09230 [BDU15722.1]
GT51 (4): LA521A_29480 (MtgA) [BDU17747.1]; LA521A_14690 (PbpC) [BDU16268.1]; LA521A_31390 [BDU17938.1]; LA521A_08300 (MrcB) [BDU15629.1]
GT119 (2): LA521A_04810 (RodA) [BDU15280.1]; LA521A_07440 (FtsW) [BDU15543.1]
GT121 (3): LA521A_32270 [BDU18026.1]; LA521A_12850 [BDU16084.1]; LA521A_03480 [BDU15147.1]
GTnc (3): LA521A_03500 [BDU15149.1]; LA521A_07130 [BDU15512.1]; LA521A_08290 [BDU15628.1]
PL1 (2): LA521A_04260 [BDU15225.1]; LA521A_04230 [BDU15222.1]
CE4+GH153 (1): LA521A_18970 (PgaB) [BDU16696.1]
CE8 (1): LA521A_04250 [BDU15224.1]
CE9 (1): LA521A_02160 (NagA) [BDU15015.1]
CE11 (1): LA521A_07510 (LpxC) [BDU15550.1]
CE12 (1): LA521A_04240 [BDU15223.1]
CE20 (1): LA521A_05230 [BDU15322.1]
CBM12+GH18 (1): LA521A_29310 [BDU17730.1]
CBM48+GH13 (3): LA521A_17320 (TreZ) [BDU16531.1]; LA521A_17280 (GlgX) [BDU16527.1]; LA521A_17330 (GlgB) [BDU16532.1]
CBM50 (4): LA521A_03410 [BDU15140.1]; LA521A_05160 [BDU15315.1]; LA521A_10790 [BDU15878.1]; LA521A_36820 [BDU18481.1]